One subsystem of EMBL GEMs Jonesia quinghaiensis DSM 15701, a genome-scale metabolic model of Jonesia quinghaiensis DSM 15701: 4 reactions and 2 genes.
The model file names no subsystems; reactions are grouped by the subsystem or pathway that their identifiers have in BiGG, VMH, KEGG or MetaCyc, so a group may be only a fragment of its pathway.

1. D alanine D alanine dipeptidase, EC 3.4.13.22
   D-Alanyl-D-alanine + H2O -> 2 D-Alanine  (periplasm)

2. Murein L,D-endopeptidase (murein3px3p) (periplasm)
   H2O + Two disacharide linked murein units, tripeptide crosslinked tripeptide (A2pm->A2pm) (middle of chain) -> Two linked disacharide tripeptide murein units (uncrosslinked, middle of chain)  (periplasm)
   Genes: WP_029068801.1 or WP_084618207.1

3. Murein lytic transglycosylase (murein3p3p) (periplasm)
   Two linked disacharide tripeptide murein units (uncrosslinked, middle of chain) -> 2 N-Acetyl-D-glucosamine(anhydrous)N-Acetylmuramyl-tripeptide  (periplasm)

4. N-Acetyl-D-glucosamine(anhydrous)N-Acetylmuramyl-tripeptide amidase (periplasm)
   N-Acetyl-D-glucosamine(anhydrous)N-Acetylmuramyl-tripeptide + H2O -> L-alanine-D-glutamate-meso-2,6-diaminoheptanedioate + N-Acetyl-D-glucosamine(anhydrous)N-Acetylmuramic acid  (periplasm)

Genes: WP_029068801.1, WP_084618207.1

Subsystem: Murein Recycling